Folate biosynthesis in Qiania dongpingensis NSJ-38

Genome GCF_014337195.1 (Clostridia); 8 of 9 orthologous groups present.

- FolE, GTP cyclohydrolase I (COG0302; EC 3.5.4.16): H9Q78_RS12155 (WP_249301990.1, 184 aa)
  GTP + H2O = 7,8-dihydroneopterin 3'-triphosphate + formate + H(+)
- NIF3, GTP cyclohydrolase II (COG0327; EC 3.5.4.16): H9Q78_RS14075 (WP_283245053.1, 265 aa)
  GTP + H2O = 7,8-dihydroneopterin 3'-triphosphate + formate + H(+)
- PhoA, Alkaline phosphatase (COG1785; EC 3.1.3.1): H9Q78_RS10165 (WP_249301490.1, 524 aa)
  a phosphate monoester + H2O = an alcohol + phosphate
- FolB, Dihydroneopterin aldolase (COG1539; EC 4.1.2.25): H9Q78_RS12170 (WP_249301993.1, 273 aa)
  7,8-dihydroneopterin = 6-hydroxymethyl-7,8-dihydropterin + glycolaldehyde
- FolK, 7,8-dihydro-6-hydroxymethylpterin-pyrophosphokinase (COG0801; EC 2.7.6.3): H9Q78_RS12170 (WP_249301993.1, 273 aa)
  6-hydroxymethyl-7,8-dihydropterin + ATP = (7,8-dihydropterin-6-yl)methyl diphosphate + AMP + H(+)
- FolP, Dihydropteroate synthase (COG0294; EC 2.5.1.15): H9Q78_RS12165 (WP_249301992.1, 270 aa)
  (7,8-dihydropterin-6-yl)methyl diphosphate + 4-aminobenzoate = 7,8-dihydropteroate + diphosphate
- FolC, Folylpolyglutamate synthase/Dihydrofolate synthase (COG0285; EC 6.3.2.12;EC 6.3.2.17): H9Q78_RS06690 (WP_249304491.1, 433 aa), H9Q78_RS12150 (WP_249301989.1, 436 aa)
  7,8-dihydropteroate + L-glutamate + ATP = 7,8-dihydrofolate + ADP + phosphate + H(+); (6S)-5,6,7,8-tetrahydrofolyl-(gamma-L-Glu)(n) + L-glutamate + ATP = (6S)-5,6,7,8-tetrahydrofolyl-(gamma-L-Glu)(n+1) + ADP + phosphate + H(+)
- FolA, Dihydrofolate reductase (COG0262; EC 1.5.1.3): H9Q78_RS14130 (WP_249302631.1, 162 aa)
  (6S)-5,6,7,8-tetrahydrofolate + NADP(+) = 7,8-dihydrofolate + NADPH + H(+)
Not found in this genome: FolE2 (COG1469)
